Glycerolipid metabolism in Bipolaris sorokiniana
Subsystem of Bipolaris_sorokiniana_carvefungi (JorgeAEP/JorgeEspejel_MasterThesis), a genome-scale metabolic model of Bipolaris sorokiniana. It holds 12 reactions and 15 genes.
The model file names no subsystems; reactions are grouped by the subsystem or pathway that their identifiers have in BiGG, VMH, KEGG or MetaCyc, so a group may be only a fragment of its pathway.

reaction | equation | compartment | EC | gene rule | PMID
UF00060_C: glycerol:NADP+ 2-oxidoreductase (glycerone-forming) (1.1.1.156) | dihydroxyacetone + H+ + NADPH(4-) => glycerol + NADP(3-) | cytosol | 1.1.1.156 | XP_007705808.1 or XP_007701556.1 | -
UF01328_C: ATP:glycerol 3-phosphotransferase (2.7.1.30) | ATP(4-) + glycerol => ADP(3-) + sn-glycerol 3-phosphate(2-) + H+ | cytosol | 2.7.1.30 | XP_007695722.1 | -
UF00874_C: acyl-CoA:sn-glycerol-3-phosphate 1-O-acyltransferase (2.3.1.15) | acyl-CoA + sn-glycerol 3-phosphate(2-) + 2 H+ => 1-acyl-sn-glycerol 3-phosphate + coenzyme A(4-) | cytosol | 2.3.1.15 | XP_007695699.1 | -
UF01036_C: acyl-CoA:1-acyl-sn-glycerol-3-phosphate 2-O-acyltransferase (2.3.1.51) | 1-acyl-sn-glycerol 3-phosphate + acyl-CoA => coenzyme A(4-) + 2 H+ + phosphatidate | cytosol | 2.3.1.51 | XP_007698844.1 | -
UF01626_C: sn-glycerol-3-phosphate phosphohydrolase (3.1.3.21) | sn-glycerol 3-phosphate(2-) + H2O => glycerol + phosphate | cytosol | 3.1.3.21 | XP_007702932.1 | -
UF00076_C: glycerol:NADP+ oxidoreductase (1.1.1.2|1.1.1.21|1.1.1.72|1.1.1.372) | D-glyceraldehyde + H+ + NADPH(4-) => glycerol + NADP(3-) | cytosol | 1.1.1.2, 1.1.1.21, 1.1.1.72, 1.1.1.372 | XP_007701008.1 or XP_007694504.1 or XP_007700670.1 or XP_007700962.1 | -
UF00491_C: D-Glyceraldehyde:NAD+ oxidoreductase (1.2.1.3) | D-glyceraldehyde + H2O + NAD(1-) => D-glycerate + 2 H+ + NADH(2-) | cytosol | 1.2.1.3 | XP_007705119.1 | -
UF00970_C: acyl-CoA:2-acylglycerol O-acyltransferase (2.3.1.22) | acyl-CoA + 2-monoglyceride + 2 H+ => 1,2-diacyl-sn-glycerol + coenzyme A(4-) | cytosol | 2.3.1.22 | XP_007702281.1 | -
UF00969_C: acyl-CoA:1.2-diacyl-sn-glycerol O-acyltransferase (2.3.1.20) | 1,2-diacyl-sn-glycerol + acyl-CoA + 2 H+ => coenzyme A(4-) + triglyceride | cytosol | 2.3.1.20 | XP_007700518.1 | -
UF01528_C: triacylglycerol acylhydrolase (3.1.1.3) | H2O + triglyceride => 1,2-diacyl-sn-glycerol + fatty acid | cytosol | 3.1.1.3 | XP_007698844.1 | -
UF01325_C: ATP:glycerone phosphotransferase (2.7.1.29) | ATP(4-) + dihydroxyacetone => ADP(3-) + glycerone phosphate + H+ | cytosol | 2.7.1.29 | XP_007699507.1 | -
UF01524_C: 1-acylglycerol acylhydrolase (3.1.1.23) | 1-acylglycerol + H2O => fatty acid + glycerol | cytosol | 3.1.1.23 | XP_007701894.1 | -

Genes: XP_007705808.1, XP_007701556.1, XP_007701008.1, XP_007694504.1, XP_007700670.1, XP_007700962.1, XP_007705119.1, XP_007695699.1, XP_007700518.1, XP_007702281.1, XP_007698844.1, XP_007699507.1, XP_007695722.1, XP_007701894.1, XP_007702932.1